Organism: Catenibacillus scindens. Proteins placed by automatic annotation (unreviewed entries).

Sub-pathway: L-threonine from L-aspartate
Step 1 of 5: aspartate kinase (EC 2.7.2.4). Genes: HNP82_001244 (A0A7W8H980), HNP82_002760 (A0A7W8M5V0)
  L-aspartate + ATP = 4-phospho-L-aspartate + ADP [RHEA:23776]
Step 3 of 5: homoserine dehydrogenase (EC 1.1.1.3). Genes: HNP82_002762 (A0A7W8M619)
  L-homoserine + NADP(+) = L-aspartate 4-semialdehyde + NADPH + H(+) [RHEA:15761]

Pathway: L-threonine biosynthesis (amino-acid biosynthesis) in Catenibacillus scindens.
